Organism: Grimontia hollisae FDAARGOS 111, genome GCF_001558255.2 (Gammaproteobacteria); 7 of 8 orthologous groups of one pathway present.

- Zwf, Glucose-6-phosphate dehydrogenase (COG0364; EC 1.1.1.49): AL542_RS15385 (WP_005503117.1, 498 aa)
- Pgl, 6-phosphogluconolactonase (COG0363; EC 3.1.1.31): AL542_RS04615 (WP_005506351.1, 266 aa), AL542_RS15380 (WP_005503119.1, 239 aa)
- Gnd, 6-phosphogluconate dehydrogenase (COG0362; EC 1.1.1.44): AL542_RS15375 (WP_005503125.1, 482 aa)
- Rpe, Ribulose-5-phosphate 3-epimerase (COG0036; EC 5.1.3.1): AL542_RS08460 (WP_005501352.1, 224 aa)
- RpiA, Ribose 5-phosphate isomerase A (COG0120; EC 5.3.1.6): AL542_RS06900 (WP_005501894.1, 217 aa)
- TktA, Transketolase (COG0021; EC 2.2.1.1): AL542_RS01105 (WP_005502829.1, 664 aa), AL542_RS07095 (WP_005501966.1, 665 aa), AL542_RS17035 (WP_005505375.1, 700 aa)
- TalB, Transaldolase (COG0176; EC 2.2.1.2): AL542_RS01110 (WP_005502823.1, 316 aa)
Not found in this genome: RpiB (COG0698)

Pathway or system: Pentose phosphate pathway.
